Threonine degradation

Organism: Cannabis sativa subsp. indica
Source: Plant Reactome R-CSK-1119271; GO: L-threonine catabolic process (GO:0006567)

Inferred computationally, by protein orthology, from the curated rice pathway; names of forms and residue numbers follow that pathway's proteins.

Part of: Amino acid catabolism

Steps (the source gives no order):

Step 1. Methylglyoxal formation from amino acetone
Inputs: aminoacetone [cytosol] + H2O + O2 [cytosol]
Outputs: NH3 [cytosol] + H2O2 [cytosol] + MGXL [cytosol]
Enzyme or catalyst: PK08141.1 [cytosol], primary methylamine oxidase activity (EC 1.4.3.21)
Where:
  MGXL = methylglyoxal

Step 2. Threonine to glycine formation
Inputs: L-Thr
Outputs: Gly + CH3CHO
Compartment: cytosol
Enzyme or catalyst: PK07573.1, L-allo-threonine aldolase activity (EC 4.1.2.49)
Where:
  L-Thr = L-threonine zwitterion
  Gly = glycine zwitterion
  CH3CHO = acetaldehyde

Participating genes (2): PK07573.1, PK08141.1